Alzheimer disease - Chionomys nivalis (European snow vole)
KEGG pathway cnl05010
Organism: Chionomys nivalis (European snow vole) (Eukaryotes > Animals > Mammals > Rodents)
Projected from a reference pathway through KEGG orthologs, so not all of it need apply to this organism.
Only part of this genome's gene assignments is listed here.
Class: Human Diseases > Neurodegenerative disease

[Interactions and regulation (reference wiring, genes placed by orthology)]
* App inhibits 130867551 [GAPDH] group (130867551 [GAPDH], 130874412 [GAPDH], 130874741 [GAPDH], 130877244 [GAPDH], 130888020 [GAPDH]).
* Mapt inhibits Ndufv1 group (Ndufv1, Ndufv2, Ndufv3, Ndufa1, Ndufa2, Ndufa6, Ndufa8, Ndufa9, Ndufa10, Ndufab1, Ndufa12, Ndufa13, Ndufb2, Ndufb3, Ndufb5, Ndufb7, Ndufb8, Ndufb9, Ndufb10, Ndufb11, Ndufs1, Ndufs2, Ndufs3, Ndufs4, Ndufs6, Ndufs8, Ndufc1, 130875046 [NDUFA1], 130866605 [NDUFA5], 130867437 [NDUFA10], 130867618 [NDUFB5], 130885142 [NDUFB10], 130867940 [NDUFS8]).
* Manganese(2+) inhibits Sdha group (Sdha, Sdhb, Sdhc, Sdhd).
* Rtn3/Rtn4 inhibits Bace1/Bace2.
* Hg inhibits Mme.
* The complex of Apoe + Lpl activates Lrp1.
* Fadd activates Casp8.
* Casp8 activates Bid and Casp3.
* Amyloid beta protein 40/Amyloid beta protein 42 activates Ppid.
* Amyloid beta protein 40/Amyloid beta protein 42 inhibits Hsd17b10.
* Ppid activates Vdac1 group (Vdac1, Vdac2, Vdac3, Ppif, 130876349 [SLC25A4S]).
* 130879326 [CYC] activates Casp9.
* Casp9 activates Casp3.
* Apaf1 activates Casp9.
* Amyloid beta protein 40/Amyloid beta protein 42 activates Chrm1 group (Chrm1, Chrm3, Chrm5, Grm5), Ager, Grin1 group (Grin1, Grin2a, Grin2c, Grin2d), Cacna1c group (Cacna1c, Cacna1d, Cacna1f, Cacna1s) and Chrna7.
* Amyloid beta protein 40/Amyloid beta protein 42 indirectly activates Dkk4/Dkk1/Dkk2.
* Chrm1 group activates 130879335 [GNAQ].
* 130879335 [GNAQ] activates Plcb3 group (Plcb3, Plcb4, Plcb1, Plcb2).
* Plcb3 group activates D-myo-Inositol 1,4,5-trisphosphate.
* D-myo-Inositol 1,4,5-trisphosphate activates Itpr1/Itpr2.
* Dkk4/Dkk1/Dkk2 inhibits Wnt1 group (Wnt1, Wnt2, Wnt2b, Wnt4, Wnt5a, Wnt5b, Wnt6, Wnt7b, Wnt7a, Wnt10a, Wnt10b, Wnt11, Wnt16).
* Wnt1 group activates the complex of Lrp6/Lrp5 + Fzd1 group (Fzd1, Fzd7, Fzd2, Fzd3, Fzd4, Fzd8, Fzd5, Fzd6, Fzd9, Fzd10).
* The complex of Lrp6/Lrp5 + Fzd1 group activates Dvl3/Dvl2/Dvl1.
* Dvl3/Dvl2/Dvl1 inhibits Gsk3b.
* Gsk3b activates Mapt by phosphorylation.
* Gsk3b inhibits Ctnnb1 by phosphorylation.
* Mapt inhibits Tuba1a/130886734 [TUBA] and Tubb3 group (Tubb3, Tubb4b, Tubb4a, Tubb1, Tubb2a, Tubb6, Tubb, 130869618 [TUBB], 130885652 [TUBB]).
* Ager activates Nox1/Cybb/Nox4 and Hras/Kras/Nras.
* Hras/Kras/Nras activates Araf/Braf/Raf1.
* Araf/Braf/Raf1 activates Map2k1 by phosphorylation.
* Map2k1 activates Mapk1/Mapk3 by phosphorylation.
* Nox1/Cybb/Nox4 activates Superoxide.
* Superoxide activates Rela/Nfkb1.
* Rela/Nfkb1 induces expression of Nos2, Ptgs2, Tnf, Il6, Il1b and Csf1.
* Calcium cation activates Ppp3cb group (Ppp3cb, Ppp3cc, Ppp3ca, Ppp3r1, Ppp3r2), Nos1, Capn2 and 130873132 [CALM].
* Calcium cation indirectly activates Mapk1/Mapk3.
* Mapk1/Mapk3 activates Casp3.
* 130873132 [CALM] activates Ppp3cb group.
* Ppp3cb group activates Bad by dephosphorylation.
* Ppp3cb group activates Gsk3b.
* Gsk3b activates Araf/Braf/Raf1 and Map2k1 by phosphorylation.
* Nos1 activates Nitric oxide.
* Capn2 activates Cdk5r1.
* Psen1/Psen2 activates Ryr3 and Itpr1/Itpr2.
* Psen1/Psen2 inhibits Eif2ak3 and Ern1.
* Psen1/Psen2 indirectly inhibits Atf6.
* Eif2ak3 activates Eif2s1.
* Eif2s1 activates Atf4.
* Atf4 induces expression of Ddit3.
* Ern1 activates Xbp1.
* Ern1 binds Traf2.
* Traf2 activates Map3k5.
* Map3k5 activates Map2k7 by phosphorylation.
* Map2k7 activates Mapk8/Mapk10/Mapk9 by phosphorylation.
* Atf6 induces expression of Xbp1 and Ddit3.
* Amyloid beta protein 40/Amyloid beta protein 42 inhibits the complex of Psma6 group (Psma6, Psma2, Psma4, Psma7, Psma8, Psma5, Psma1, Psma3, Psmb6, Psmb7, Psmb3, Psmb2, Psmb5, Psmb1, Psmb4, 130880020 [PSMA4], 130887071 [PSMA5], 130874790 [PSMA1], 130889533 [PSMA3], 130884066 [PSMB3], 130880297 [PSMB1]) + Psmc2 group (Psmc2, Psmc1, Psmc6, Psmc3, Psmd2, Psmd1, Psmd3, Psmd12, Psmd11, Psmd6, Psmd7, Psmd13, Psmd4, Psmd14, Psmd8, Adrm1, Sem1, 130887920 [PSMC1], 130871636 [PSMD7]).
* Zinc cation activates Gsk3b.
* Amyloid beta protein 40/Amyloid beta protein 42 activates Map3k5.
* Fe2+ activates Cdk5.
* Cdk5 activates Gsk3b.
* Cdk5 activates Mapt by phosphorylation.
* Cdk5r1 activates Mapt by phosphorylation.
* Casp3 activates Mapt.
* Casp7 activates Mapt.
* Psen1 activates Gsk3b.
* Gsk3b inhibits Kif5c group (Kif5c, Kif5a, Kif5b, Klc3, Klc2, Klc1, Klc4) by phosphorylation.
* [Protein]-N(epsilon)-(carboxymethyl)lysine/[Protein]-N(epsilon)-(carboxyethyl)lysine/[Protein]-pyrraline activates Ager.
* Ins activates Insr.
* Insr activates Irs1 group (Irs1, Irs2, Irs4, 130871688 [IRS3]) by phosphorylation.
* Irs1 group activates Pik3ca group (Pik3ca, Pik3cb, Pik3cd, Pik3r2, Pik3r3, Pik3r1).
* Pik3ca group activates Phosphatidylinositol-3,4,5-trisphosphate.
* Phosphatidylinositol-3,4,5-trisphosphate activates Akt2/Akt3/Akt1.
* Mapk8/Mapk10/Mapk9 inhibits Irs1 group by phosphorylation.
* Chuk/Ikbkb/Ikbkg inhibits Irs1 group by phosphorylation.
* Mtor inhibits the complex of Ulk1/Ulk2 + Atg13 + Rb1cc1 + Atg101 by phosphorylation.
* The complex of Becn1 + Pik3r4 + Pik3c3 + Atg14 + Nrbf2 activates 1-Phosphatidyl-1D-myo-inositol 3-phosphate.
* 1-Phosphatidyl-1D-myo-inositol 3-phosphate activates Wipi2/Wipi1/130883416 [WIPI1_2].
* Atg2a/Atg2b binds Wipi2/Wipi1/130883416 [WIPI1_2].

[Genes]
* 130867551: glyceraldehyde-3-phosphate dehydrogenase-like [K00134; EC 1.2.1.12]
* 130874412: glyceraldehyde-3-phosphate dehydrogenase [K00134; EC 1.2.1.12]
* 130874741: glyceraldehyde-3-phosphate dehydrogenase-like [K00134; EC 1.2.1.12]
* 130877244: glyceraldehyde-3-phosphate dehydrogenase-like [K00134; EC 1.2.1.12]
* 130888020: glyceraldehyde-3-phosphate dehydrogenase [K00134; EC 1.2.1.12]
* Wnt2 (130877560): wingless-type MMTV integration site family, member 2 [K00182]
* Wnt2b (130889419): wingless-type MMTV integration site family, member 2 [K00182]
* Sdha (130887599): succinate dehydrogenase (ubiquinone) flavoprotein subunit [K00234; EC 1.3.5.1]
* Sdhb (130884155): succinate dehydrogenase (ubiquinone) iron-sulfur subunit [K00235; EC 1.3.5.1]
* Sdhc (130874567): succinate dehydrogenase (ubiquinone) cytochrome b560 subunit [K00236]
* Sdhd (130872583): succinate dehydrogenase (ubiquinone) membrane anchor subunit [K00237]
* Wnt4 (130884444): wingless-type MMTV integration site family, member 4 [K00408]
* 130888576: ubiquinol-cytochrome c reductase cytochrome c1 subunit [K00413]
* 130873895: ubiquinol-cytochrome c reductase core subunit 1 [K00414]
* 130880447: ubiquinol-cytochrome c reductase core subunit 2 [K00415]
* 130883686: ubiquinol-cytochrome c reductase subunit 6 [K00416]
* 130877804: cytochrome b-c1 complex subunit 8 [K00418]
* 130875523: ubiquinol-cytochrome c reductase subunit 9 [K00419]
* Wnt5a (130874800): wingless-type MMTV integration site family, member 5 [K00444]
* Wnt5b (130881966): wingless-type MMTV integration site family, member 5 [K00444]
* Wnt6 (130865020): wingless-type MMTV integration site family, member 6 [K00445]
* Wnt7b (130888678): wingless-type MMTV integration site family, member 7 [K00572]
* Wnt7a (130889282): wingless-type MMTV integration site family, member 7 [K00572]
* Pik3c3 (130886782): phosphatidylinositol 3-kinase [K00914; EC 2.7.1.137]
* Pik3ca (130865845): phosphatidylinositol-4,5-bisphosphate 3-kinase catalytic subunit alpha/beta/delta [K00922; EC 2.7.1.153]
* Pik3cb (130873443): phosphatidylinositol-4,5-bisphosphate 3-kinase catalytic subunit alpha/beta/delta [K00922; EC 2.7.1.153]
* Pik3cd (130883854): phosphatidylinositol-4,5-bisphosphate 3-kinase catalytic subunit alpha/beta/delta [K00922; EC 2.7.1.153]
* Lpl (130862900): lipoprotein lipase [K01059; EC 3.1.1.34]
* Wnt10a (130870135): wingless-type MMTV integration site family, member 10 [K01357]
* Wnt10b (130888752): wingless-type MMTV integration site family, member 10 [K01357]
* Wnt11 (130865277): wingless-type MMTV integration site family, member 11 [K01384]
* Mme (130865879): neprilysin [K01389; EC 3.4.24.11]
* Ide (130879486): insulysin [K01408; EC 3.4.24.56]
* Wnt16 (130886259): wingless-type MMTV integration site family, member 16 [K01558]
* Apaf1 (130866557): apoptotic protease-activating factor [K02084]
* Apc2 (130875662): adenomatosis polyposis coli protein [K02085]
* Apc (130886816): adenomatosis polyposis coli protein [K02085]
* Cdk5 (130885934): cyclin-dependent kinase 5 [K02090; EC 2.7.11.22]
* Ctnnb1 (130873966): catenin beta 1 [K02105]
* 130881762: F-type H+-transporting ATPase subunit b [K02127]
* Atp5pb (130889769): F-type H+-transporting ATPase subunit b [K02127]
* 130863544: ATP synthase F(0) complex subunit C1, mitochondrial-like [K02128]
* 130861895: F-type H+-transporting ATPase subunit alpha [K02132]
* Atp5f1a (130886871): F-type H+-transporting ATPase subunit alpha [K02132]
* Atp5f1b (130866556): F-type H+-transporting ATPase subunit beta [K02133; EC 7.1.2.2]
* Atp5f1d (130875375): F-type H+-transporting ATPase subunit delta [K02134]
* 130869511: F-type H+-transporting ATPase subunit epsilon [K02135]
* Atp5f1e (130881767): F-type H+-transporting ATPase subunit epsilon [K02135]
* 130885900: F-type H+-transporting ATPase subunit gamma [K02136]
* Atp5po (130872278): F-type H+-transporting ATPase subunit O [K02137]
* Atp5pd (130877945): F-type H+-transporting ATPase subunit d [K02138]
* Axin1 (130878159): axin 1 [K02157]
* Bad (130879614): Bcl-2-antagonist of cell death [K02158]
* Dkk4 (130863258): dickkopf 1/2/4 [K02165]
* Dkk1 (130880689): dickkopf 1/2/4 [K02165]
* Dkk2 (130889680): dickkopf 1/2/4 [K02165]
* 130873132: calmodulin-1-like [K02183]
* Casp3 (130863228): caspase 3 [K02187; EC 3.4.22.56]
* Fzd2 (130878725): frizzled 2 [K02235]
* Fzd3 (130884651): frizzled 3 [K02329]
* Dvl3 (130871484): segment polarity protein dishevelled [K02353]
* Dvl2 (130876988): segment polarity protein dishevelled [K02353]
* Dvl1 (130883348): segment polarity protein dishevelled [K02353]
* Fzd4 (130865300): frizzled 4 [K02354]
* Fadd (130880741): FAS-associated death domain protein [K02373]
* Fzd8 (130863771): frizzled 5/8 [K02375]
* Fzd5 (130870092): frizzled 5/8 [K02375]
* Fzd6 (130889110): frizzled 6 [K02376]
* Fzd1 (130867061): frizzled 1/7 [K02432]
* Fzd7 (130867076): frizzled 1/7 [K02432]
* Nfkb1 (130889425): nuclear factor NF-kappa-B p105 subunit [K02580]
* Pik3r2 (130862594): phosphoinositide-3-kinase regulatory subunit alpha/beta/delta [K02649]
* Pik3r3 (130883455): phosphoinositide-3-kinase regulatory subunit alpha/beta/delta [K02649]
* Pik3r1 (130887180): phosphoinositide-3-kinase regulatory subunit alpha/beta/delta [K02649]
* 130874790: 20S proteasome subunit alpha 6 [K02725; EC 3.4.25.1]
* Psma1 (130879492): 20S proteasome subunit alpha 6 [K02725; EC 3.4.25.1]
* Psma2 (130885744): 20S proteasome subunit alpha 2 [K02726; EC 3.4.25.1]
* Psma3 (130883109): 20S proteasome subunit alpha 7 [K02727; EC 3.4.25.1]
* 130889533: 20S proteasome subunit alpha 7 [K02727; EC 3.4.25.1]
* Psma4 (130873668): 20S proteasome subunit alpha 3 [K02728; EC 3.4.25.1]
* 130880020: 20S proteasome subunit alpha 3 [K02728; EC 3.4.25.1]
* 130887071: 20S proteasome subunit alpha 5 [K02729; EC 3.4.25.1]
* Psma5 (130889872): 20S proteasome subunit alpha 5 [K02729; EC 3.4.25.1]
* Psma6 (130882517): 20S proteasome subunit alpha 1 [K02730; EC 3.4.25.1]
* Psma7 (130881143): 20S proteasome subunit alpha 4 [K02731; EC 3.4.25.1]
* Psma8 (130886909): 20S proteasome subunit alpha 4 [K02731; EC 3.4.25.1]
* Psmb1 (130869960): 20S proteasome subunit beta 6 [K02732; EC 3.4.25.1]
* 130880297: 20S proteasome subunit beta 6 [K02732; EC 3.4.25.1]
* Psmb2 (130883730): 20S proteasome subunit beta 4 [K02734; EC 3.4.25.1]
* Psmb3 (130877888): proteasome subunit beta type-3 [K02735; EC 3.4.25.1]
* 130884066: proteasome subunit beta type-3-like [K02735; EC 3.4.25.1]
* Psmb4 (130889716): 20S proteasome subunit beta 7 [K02736; EC 3.4.25.1]
* Psmb5 (130884889): 20S proteasome subunit beta 5 [K02737; EC 3.4.25.1]
* Psmb6 (130877849): 20S proteasome subunit beta 1 [K02738; EC 3.4.25.1]
* Psmb7 (130864448): 20S proteasome subunit beta 2 [K02739; EC 3.4.25.1]
* Hras (130879458): GTPase HRas [K02833]
* Fzd9 (130871554): frizzled 9/10 [K02842]
* Fzd10 (130871682): frizzled 9/10 [K02842]
* Psmd2 (130871147): 26S proteasome regulatory subunit N1 [K03028]
* Psmd4 (130889308): 26S proteasome regulatory subunit N10 [K03029]
* Psmd14 (130864689): 26S proteasome regulatory subunit N11 [K03030]
* Psmd8 (130869602): 26S proteasome regulatory subunit N12 [K03031]
* Psmd1 (130869977): 26S proteasome regulatory subunit N2 [K03032]
* Psmd3 (130878138): 26S proteasome regulatory subunit N3 [K03033]
* Psmd12 (130877872): 26S proteasome regulatory subunit N5 [K03035]
* Psmd11 (130877883): 26S proteasome regulatory subunit N6 [K03036]
* Psmd6 (130875214): 26S proteasome regulatory subunit N7 [K03037]
* Psmd7 (130863964): 26S proteasome regulatory subunit N8 [K03038]
* 130871636: 26S proteasome regulatory subunit N8 [K03038]
* Psmd13 (130880186): 26S proteasome regulatory subunit N9 [K03039]
* Psmc2 (130867054): 26S proteasome regulatory subunit T1 [K03061]
* Psmc1 (130882972): 26S proteasome regulatory subunit T2 [K03062]
* 130887920: 26S proteasome regulatory subunit T2 [K03062]
* Psmc6 (130885321): 26S proteasome regulatory subunit T4 [K03064]
* Psmc3 (130881306): 26S proteasome regulatory subunit T5 [K03065]
* Lrp6 (130870161): low density lipoprotein receptor-related protein 5/6 [K03068]
* Lrp5 (130879779): low density lipoprotein receptor-related protein 5/6 [K03068]
* Gsk3b (130871057): glycogen synthase kinase 3 beta [K03083; EC 2.7.11.26]
* Frat2 (130879625): frequently rearranged in advanced T-cell lymphomas 2 [K03096]
* Csnk2b (130862174): casein kinase II subunit beta [K03115]
* Tnf (130862300): tumor necrosis factor superfamily, member 2 [K03156]
* Traf2 (130864554): TNF receptor-associated factor 2 [K03173; EC 2.3.2.27]
* Wnt1 (130889117): wingless-type MMTV integration site family, member 1 [K03209]
* Eif2s1 (130882343): translation initiation factor 2 subunit 1 [K03237]
* Capn2 (130875166): calpain-2 [K03853; EC 3.4.22.53]
* Ndufs1 (130866539): NADH dehydrogenase (ubiquinone) Fe-S protein 1 [K03934; EC 7.1.1.2]
* Ndufs2 (130875192): NADH dehydrogenase (ubiquinone) Fe-S protein 2 [K03935; EC 7.1.1.2]
* Ndufs3 (130881134): NADH dehydrogenase (ubiquinone) Fe-S protein 3 [K03936; EC 7.1.1.2]
* Ndufs4 (130887432): NADH dehydrogenase (ubiquinone) Fe-S protein 4 [K03937]
* Ndufs6 (130887369): NADH dehydrogenase (ubiquinone) Fe-S protein 6 [K03939]
* 130867940: NADH dehydrogenase (ubiquinone) Fe-S protein 8 [K03941; EC 7.1.1.2]
* Ndufs8 (130879636): NADH dehydrogenase (ubiquinone) Fe-S protein 8 [K03941; EC 7.1.1.2]
* Ndufv1 (130880721): NADH dehydrogenase (ubiquinone) flavoprotein 1 [K03942; EC 7.1.1.2]
* Ndufv2 (130870482): NADH dehydrogenase (ubiquinone) flavoprotein 2 [K03943; EC 7.1.1.2]
* Ndufv3 (130862353): NADH dehydrogenase (ubiquinone) flavoprotein 3 [K03944]
* Ndufa1 (130867671): NADH dehydrogenase (ubiquinone) 1 alpha subcomplex subunit 1 [K03945]
* 130875046: NADH dehydrogenase (ubiquinone) 1 alpha subcomplex subunit 1 [K03945]
* Ndufa2 (130886596): NADH dehydrogenase (ubiquinone) 1 alpha subcomplex subunit 2 [K03946]
* 130866605: NADH dehydrogenase [ubiquinone] 1 alpha subcomplex subunit 5-like [K03949]
* Ndufa6 (130888378): NADH dehydrogenase (ubiquinone) 1 alpha subcomplex subunit 6 [K03950]
* Ndufa8 (130864636): NADH dehydrogenase (ubiquinone) 1 alpha subcomplex subunit 8 [K03952]
* Ndufa9 (130877352): NADH dehydrogenase (ubiquinone) 1 alpha subcomplex subunit 9 [K03953]
* 130867437: NADH dehydrogenase (ubiquinone) 1 alpha subcomplex subunit 10 [K03954]
* Ndufa10 (130869413): NADH dehydrogenase (ubiquinone) 1 alpha subcomplex subunit 10 [K03954]
* Ndufab1 (130880801): acyl carrier protein, mitochondrial [K03955]
* Ndufb2 (130878752): NADH dehydrogenase (ubiquinone) 1 beta subcomplex subunit 2 [K03958]
* Ndufb3 (130866801): NADH dehydrogenase (ubiquinone) 1 beta subcomplex subunit 3 [K03959]
* Ndufb5 (130866062): NADH dehydrogenase (ubiquinone) 1 beta subcomplex subunit 5 [K03961]
* 130867618: NADH dehydrogenase (ubiquinone) 1 beta subcomplex subunit 5 [K03961]
* Ndufb7 (130863486): NADH dehydrogenase (ubiquinone) 1 beta subcomplex subunit 7 [K03963]
* Ndufb8 (130879349): NADH dehydrogenase (ubiquinone) 1 beta subcomplex subunit 8 [K03964]
* Ndufb9 (130888356): NADH dehydrogenase (ubiquinone) 1 beta subcomplex subunit 9 [K03965]
* Ndufb10 (130878730): NADH dehydrogenase (ubiquinone) 1 beta subcomplex subunit 10 [K03966]
* 130885142: NADH dehydrogenase (ubiquinone) 1 beta subcomplex subunit 10 [K03966]
* Ndufc1 (130865876): NADH dehydrogenase (ubiquinone) 1 subunit C1 [K03967]
* Chrm1 (130880683): muscarinic acetylcholine receptor M1 [K04129]
* Chrm3 (130886199): muscarinic acetylcholine receptor M3 [K04131]
* Chrm5 (130881120): muscarinic acetylcholine receptor M5 [K04133]
* Ppp3cb (130884637): serine/threonine-protein phosphatase 2B catalytic subunit [K04348; EC 3.1.3.16]
* Ppp3cc (130884848): serine/threonine-protein phosphatase 2B catalytic subunit [K04348; EC 3.1.3.16]
* Ppp3ca (130889384): serine/threonine-protein phosphatase 2B catalytic subunit [K04348; EC 3.1.3.16]
* Braf (130870539): B-Raf proto-oncogene serine/threonine-protein kinase [K04365; EC 2.7.11.1]
* Raf1 (130886275): RAF proto-oncogene serine/threonine-protein kinase [K04366; EC 2.7.11.1]
* Map2k1 (130872680): mitogen-activated protein kinase kinase 1 [K04368; EC 2.7.12.2]
* Mapk1 (130870805): mitogen-activated protein kinase 1/3 [K04371; EC 2.7.11.24]
* Mapk3 (130879475): mitogen-activated protein kinase 1/3 [K04371; EC 2.7.11.24]
* Atf4 (130888772): cyclic AMP-dependent transcription factor ATF-4 [K04374]
* Mapt (130877567): microtubule-associated protein tau [K04380]
* Axin2 (130877142): axin 2 [K04385]
* Casp7 (130879587): caspase 7 [K04397; EC 3.4.22.60]
* Casp8 (130866911): caspase 8 [K04398; EC 3.4.22.61]
* Casp9 (130884252): caspase 9 [K04399; EC 3.4.22.62]
* Map3k5 (130864650): mitogen-activated protein kinase kinase kinase 5 [K04426; EC 2.7.11.25]
* Map2k7 (130871208): mitogen-activated protein kinase kinase 7 [K04431; EC 2.7.12.2]
* Mapk8 (130874297): mitogen-activated protein kinase 8/9/10 (c-Jun N-terminal kinase) [K04440; EC 2.7.11.24]
* Mapk10 (130875479): mitogen-activated protein kinase 8/9/10 (c-Jun N-terminal kinase) [K04440; EC 2.7.11.24]
* Mapk9 (130876768): mitogen-activated protein kinase 8/9/10 (c-Jun N-terminal kinase) [K04440; EC 2.7.11.24]
* Ddit3 (130866309): DNA damage-inducible transcript 3 [K04452]
* Akt2 (130862153): RAC serine/threonine-protein kinase [K04456; EC 2.7.11.1]
* Akt3 (130874822): RAC serine/threonine-protein kinase [K04456; EC 2.7.11.1]
* Akt1 (130882484): RAC serine/threonine-protein kinase [K04456; EC 2.7.11.1]
* Chuk (130879371): inhibitor of nuclear factor kappa-B kinase subunit alpha [K04467; EC 2.7.11.10]
* Psen1 (130882420): presenilin 1 [K04505; EC 3.4.23.-]
* Il1b (130881861): interleukin 1 beta [K04519]
* App (130871876): amyloid beta A4 protein [K04520]
* Bace1 (130872464): beta-site APP-cleaving enzyme 1 (memapsin 2) [K04521; EC 3.4.23.46]
* Psen2 (130875086): presenilin 2 [K04522; EC 3.4.23.-]
* Apoe (130869470): apolipoprotein E [K04524]
* Ins (130880751): insulin [K04526]
* Insr (130870894): insulin receptor [K04527; EC 2.7.10.1]
* Snca (130878607): alpha-synuclein [K04528]
* Lrp1 (130866395): low-density lipoprotein receptor-related protein 1 (alpha-2-macroglobulin receptor) [K04550]
* Grm5 (130865271): metabotropic glutamate receptor 5 [K04604]
* 130879335: guanine nucleotide-binding protein G(q) subunit alpha [K04634]
* Bid (130879000): BH3 interacting domain death agonist [K04726]
* Rela (130880360): transcription factor p65 [K04735]
* Chrna7 (130865514): nicotinic acetylcholine receptor alpha-7 [K04809]
* Cacna1c (130876870): voltage-dependent calcium channel L type alpha-1C [K04850]
* Cacna1d (130875164): voltage-dependent calcium channel L type alpha-1D [K04851]
* Cacna1f (130868045): voltage-dependent calcium channel L type alpha-1F [K04853]
* Cacna1s (130874212): voltage-dependent calcium channel L type alpha-1S [K04857]
* Itpr1 (130869356): inositol 1,4,5-triphosphate receptor type 1 [K04958]
* Itpr2 (130888731): inositol 1,4,5-triphosphate receptor type 2 [K04959]
* Ryr3 (130881122): ryanodine receptor 3 [K04963]
* Grin1 (130864812): glutamate receptor ionotropic, NMDA 1 [K05208]
* Grin2a (130876900): glutamate receptor ionotropic, NMDA 2A [K05209]
* Grin2c (130876809): glutamate receptor ionotropic, NMDA 2C [K05211]
* Grin2d (130868909): glutamate receptor ionotropic, NMDA 2D [K05212]
* Il6 (130887863): interleukin 6 [K05405]
* Csf1 (130890027): macrophage colony-stimulating factor 1 [K05453]
* Atp2a2 (130870717): P-type Ca2+ transporter type 2A [K05853; EC 7.2.2.10]
* Atp2a3 (130877297): P-type Ca2+ transporter type 2A [K05853; EC 7.2.2.10]
* Atp2a1 (130879162): P-type Ca2+ transporter type 2A [K05853; EC 7.2.2.10]
* Plcb3 (130879697): phosphatidylinositol phospholipase C, beta [K05858; EC 3.1.4.11]
* Plcb4 (130881153): phosphatidylinositol phospholipase C, beta [K05858; EC 3.1.4.11]
* Plcb1 (130881178): phosphatidylinositol phospholipase C, beta [K05858; EC 3.1.4.11]
* Plcb2 (130881701): phosphatidylinositol phospholipase C, beta [K05858; EC 3.1.4.11]
* Vdac1 (130878241): voltage-dependent anion channel protein 1 [K05862]
* 130876349: ADP/ATP translocase 2-like [K05863]
* Ppid (130865957): peptidyl-prolyl isomerase D [K05864; EC 5.2.1.8]
* Adam17 (130887337): disintegrin and metalloproteinase domain-containing protein 17 [K06059; EC 3.4.24.86]
* Psenen (130866239): presenilin enhancer 2 [K06170]
* Ncstn (130874091): nicastrin [K06171]
* 130876755: nicastrin [K06171]
* Aph1b (130872961): gamma-secretase subunit APH-1 [K06172]
* Aph1a (130889490): gamma-secretase subunit APH-1 [K06172]
* Ppp3r1 (130875918): serine/threonine-protein phosphatase 2B regulatory subunit [K06268]
* Ppp3r2 (130888193): serine/threonine-protein phosphatase 2B regulatory subunit [K06268]
* Adrm1 (130880936): 26S proteasome regulatory subunit N13 [K06691]
* Adam10 (130872894): disintegrin and metalloproteinase domain-containing protein 10 [K06704; EC 3.4.24.81]
* Irs2 (130862700): insulin receptor substrate 2 [K07187]
* Mtor (130883329): serine/threonine-protein kinase mTOR [K07203; EC 2.7.11.1]
* Ikbkb (130862735): inhibitor of nuclear factor kappa-B kinase subunit beta [K07209; EC 2.7.11.10]
* Ikbkg (130867268): inhibitor of nuclear factor kappa-B kinase subunit gamma [K07210]
* 130886734: tubulin alpha-3 chain-like [K07374]
* Tuba1a (130888548): tubulin alpha-1A chain [K07374]
* Tubb3 (130863318): tubulin beta [K07375]
* Tubb4b (130864466): tubulin beta [K07375]
* 130869618: tubulin beta [K07375]
* Tubb4a (130875510): tubulin beta [K07375]
* Tubb1 (130881374): tubulin beta [K07375]
* Tubb2a (130885493): tubulin beta [K07375]
* 130885652: tubulin beta [K07375]
* Tubb6 (130886487): tubulin beta [K07375]
* Tubb (130890563): tubulin beta [K07375]
* Bace2 (130872142): beta-site APP-cleaving enzyme 2 (memapsin 1) [K07747; EC 3.4.23.45]
* Kras (130872316): GTPase KRas [K07827]
* Nras (130889791): GTPase NRas [K07828]
* Nox1 (130867400): NADPH oxidase 1 [K08008]
* Ulk2 (130877246): serine/threonine-protein kinase ULK2 [K08269; EC 2.7.11.1]
* Atg13 (130881255): autophagy-related protein 13 [K08331]
* Pik3r4 (130872425): phosphoinositide-3-kinase, regulatory subunit 4 [K08333; EC 2.7.11.1]
* Becn1 (130878518): beclin [K08334]
* Hsd17b10 (130867574): 3-hydroxyacyl-CoA dehydrogenase / 3-hydroxy-2-methylbutyryl-CoA dehydrogenase [K08683; EC 1.1.1.35, 1.1.1.178]
* 130879326: cytochrome c-like [K08738]
* Araf (130867974): A-Raf proto-oncogene serine/threonine-protein kinase [K08845; EC 2.7.11.1]
* Ern1 (130877914): serine/threonine-protein kinase/endoribonuclease IRE1 [K08852; EC 2.7.11.1, 3.1.26.-]
* Eif2ak3 (130879432): eukaryotic translation initiation factor 2-alpha kinase 3 [K08860; EC 2.7.11.1]
* Csnk1a1 (130886454): casein kinase 1, alpha [K08957; EC 2.7.11.1]
* Xbp1 (130876622): X box-binding protein 1 [K09027]
* Atf6 (130874368): cyclic AMP-dependent transcription factor ATF-6 alpha [K09054]
* Ppif (130874696): peptidyl-prolyl isomerase F (cyclophilin D) [K09565; EC 5.2.1.8]
* Kif5c (130864394): kinesin family member 5 (plus-end-directed kinesin ATPase) [K10396; EC 5.6.1.3]
* Kif5a (130866311): kinesin family member 5 (plus-end-directed kinesin ATPase) [K10396; EC 5.6.1.3]
* Kif5b (130885482): kinesin family member 5 (plus-end-directed kinesin ATPase) [K10396; EC 5.6.1.3]
* Klc3 (130869986): kinesin light chain [K10407]
* Klc2 (130879330): kinesin light chain [K10407]
* Klc1 (130882381): kinesin light chain [K10407]
* Klc4 (130890528): kinesin light chain [K10407]
* Sem1 (130878552): 26 proteasome complex subunit DSS1 [K10881]
* Ndufb11 (130867947): NADH dehydrogenase (ubiquinone) 1 beta subcomplex subunit 11 [K11351]
* Ndufa12 (130866525): NADH dehydrogenase (ubiquinone) 1 alpha subcomplex subunit 12 [K11352]
* Ndufa13 (130862790): NADH dehydrogenase (ubiquinone) 1 alpha subcomplex subunit 13 [K11353]
* Cdk5r1 (130878777): cyclin-dependent kinase 5 activator 1 [K11716]
* Ptgs2 (130875034): prostaglandin-endoperoxide synthase 2 [K11987; EC 1.14.99.1]
* Nos1 (130871059): nitric-oxide synthase, brain [K13240; EC 1.14.13.39]
* Nos2 (130877232): nitric-oxide synthase, inducible [K13241; EC 1.14.13.39]
* 130876280: solute carrier family 39 (zinc transporter), member 1/2/3 [K14709]
* 130876290: solute carrier family 39 (zinc transporter), member 1/2/3 [K14709]
* Slc39a2 (130885081): solute carrier family 39 (zinc transporter), member 1/2/3 [K14709]
* Slc39a1 (130889278): solute carrier family 39 (zinc transporter), member 1/2/3 [K14709]
* Slc39a4 (130888802): solute carrier family 39 (zinc transporter), member 4 [K14710]
* Slc39a5 (130866586): solute carrier family 39 (zinc transporter), member 5 [K14711]
* Slc39a6 (130887050): solute carrier family 39 (zinc transporter), member 6 [K14712]
* Slc39a7 (130890548): solute carrier family 39 (zinc transporter), member 7 [K14713]
* Slc39a8 (130889546): solute carrier family 39 (zinc transporter), member 8 [K14714]
* Slc39a9 (130882579): solute carrier family 39 (zinc transporter), member 9 [K14715]
* Slc39a10 (130866958): solute carrier family 39 (zinc transporter), member 10 [K14716]
* Vdac2 (130884660): voltage-dependent anion channel protein 2 [K15040]
* Vdac3 (130862787): voltage-dependent anion channel protein 3 [K15041]
* Irs1 (130867495): insulin receptor substrate 1 [K16172]
* 130871688: insulin receptor substrate 3 [K17445]
* Irs4 (130867847): insulin receptor substrate 4 [K17446]
* Rb1cc1 (130887732): RB1-inducible coiled-coil protein 1 [K17589]
* Atg14 (130885216): beclin 1-associated autophagy-related key regulator [K17889]
* Atg2a (130879542): autophagy-related protein 2 [K17906]
* Atg2b (130882334): autophagy-related protein 2 [K17906]
* Wipi2 (130871501): autophagy-related protein 18 [K17908]
* Wipi1 (130876827): autophagy-related protein 18 [K17908]
* 130883416: autophagy-related protein 18 [K17908]
* Ager (130862207): receptor for advanced glycosylation end products [K19722]
* Atg101 (130889125): autophagy-related protein 101 [K19730]
* Rtn4 (130875435): reticulon-4 [K20720]
* Rtn3 (130879802): reticulon-3 [K20723]
* Mcu (130862366): calcium uniporter protein, mitochondrial [K20858]
* Nrbf2 (130862102): nuclear receptor-binding factor 2 [K21246]
* Ulk1 (130871075): serine/threonine-protein kinase ULK1 [K21357; EC 2.7.11.1]
* Cybb (130868159): NADPH oxidase 2 [K21421; EC 1.-.-.-]
* Nox4 (130865183): NADPH oxidase 4 [K21423; EC 1.6.3.-]
